Phospholipid metabolism in Streptomyces atratus

Class: Lipid metabolism. Proteins placed by automatic annotation (unreviewed entries).

Member: CDP-diacylglycerol--glycerol-3-phosphate 1-phosphatidyltransferase (EC 2.7.8.5). Genes: SAMN02787144_102410 (A0A1K2EW75)
  a CDP-1,2-diacyl-sn-glycerol + sn-glycerol 3-phosphate = a 1,2-diacyl-sn-glycero-3-phospho-(1'-sn-glycero-3'-phosphate) + CMP + H(+) [RHEA:12593]
Other members. Genes: SAMN02787144_10273 (A0A1K2F151)
